Glutamate metabolism in Phoenicibacter massiliensis Marseille P3241
Subsystem of EMBL GEMs Phoenicibacter massiliensis Marseille P3241, a genome-scale metabolic model of Phoenicibacter massiliensis Marseille P3241. It holds 3 reactions and 2 genes.
The model file names no subsystems; reactions are grouped by the subsystem or pathway that their identifiers have in BiGG, VMH, KEGG or MetaCyc, so a group may be only a fragment of its pathway.

1. Glutamine synthetase (GLNS), EC 6.3.1.2
   ATP + L-Glutamate + Ammonium -> ADP + L-Glutamine + H+ + Phosphate  (cytosol)
   Genes: WP_079535373.1

2. Glutamate dehydrogenase  NAD (GLUDxi), EC 1.4.1.4
   L-Glutamate + H2O + NAD+ -> 2-Oxoglutarate + H+ + NADH + Ammonium  (cytosol)
   Genes: WP_079536220.1

3. Glutamate dehydrogenase (NADP) (GLUDy), EC 1.4.1.4
   L-Glutamate + H2O + NADP+ <-> 2-Oxoglutarate + H+ + NADPH + Ammonium  (cytosol)
   Genes: WP_079536220.1

Genes: WP_079535373.1, WP_079536220.1